MapMan bin: Cell wall organisation > cell wall proteins > hydroxyproline-rich glycoprotein activities > arabinogalactan-protein activities > arabinogalactan protein glycosylation
Species: Arabidopsis thaliana
Database: MapMan bin assignment (PLAZA 5.0)
Identifier: 21.4.1.1.5
Parent bin: Cell wall organisation > cell wall proteins > hydroxyproline-rich glycoprotein activities > arabinogalactan-protein activities
Child terms with annotated genes: Cell wall organisation > cell wall proteins > hydroxyproline-rich glycoprotein activities > arabinogalactan-protein activities > arabinogalactan protein glycosylation > hydroxyproline O-galactosyltransferase (GALT) (5); Cell wall organisation > cell wall proteins > hydroxyproline-rich glycoprotein activities > arabinogalactan-protein activities > arabinogalactan protein glycosylation > hydroxyproline-O-galactosyltransferase (HPGT) (3)

Cell wall organisation > cell wall proteins > hydroxyproline-rich glycoprotein activities > arabinogalactan-protein activities > arabinogalactan protein glycosylation > hydroxyproline O-galactosyltransferase (GALT) (5):
AT3G06440, AT4G21060, AT5G62620, AT1G74800, AT1G27120

Cell wall organisation > cell wall proteins > hydroxyproline-rich glycoprotein activities > arabinogalactan-protein activities > arabinogalactan protein glycosylation > hydroxyproline-O-galactosyltransferase (HPGT) (3):
AT2G25300, AT4G32120, AT5G53340
